Organism: Gloeophyllum trabeum ATCC 11539. Proteins placed by automatic annotation (unreviewed entries).

Sub-pathway: L-glutamate from 2-oxoglutarate and L-glutamine (NAD(+) route)
Step 1 of 1: glutamate synthase (NADH) (EC 1.4.1.14). Genes: GLOTRDRAFT_137109 (S7QGP0)
  2 L-glutamate + NAD(+) = L-glutamine + 2-oxoglutarate + NADH + H(+) [RHEA:13753]

Pathway: L-glutamate biosynthesis via GLT pathway (amino-acid biosynthesis) in Gloeophyllum trabeum ATCC 11539.
